Cyberlindnera_fabianii (ruokokoski/metabolic-NN): Nicotinate and nicotinamide metabolism
Organism: Petasospora fabianii
16 reactions and 36 genes.
The model file names no subsystems; reactions are grouped by the subsystem or pathway that their identifiers have in BiGG, VMH, KEGG or MetaCyc, so a group may be only a fragment of its pathway.

1. N-Ribosylnicotinamide:orthophosphate ribosyltransferase (2.4.2.1) (UF01116_C)
   hydrogenphosphate + N-ribosylnicotinamide <=> H+ + nicotinamide + alpha-D-ribose 1-phosphate(2-)  (cytosol)
   Genes: A0A061BH94
   KEGG R02294

2. Nicotinamide amidohydrolase (3.5.1.19) (UF01757_C)
   water + nicotinamide => ammonium + nicotinate  (cytosol)
   Genes: A0A1V2L5W8 or A0A061AZT5
   KEGG R01268

3. Nicotinate D-ribonucleoside:orthophosphate ribosyltransferase (2.4.2.1) (UF01118_C)
   H+ + nicotinate + alpha-D-ribose 1-phosphate(2-) <=> D-ribosylnicotinate + hydrogenphosphate  (cytosol)
   Genes: A0A061BH94
   KEGG R02295

4. nicotinate D-ribonucleoside ribohydrolase (3.2.2.3) (UF01744_C)
   water + D-ribosylnicotinate <=> H+ + nicotinate + D-ribose  (cytosol)
   Genes: A0A1V2LA73 or A0A061B7R9
   KEGG R10046

5. 5-phospho-D-ribose 1-diphosphate:nicotinate ligase (ADP. diphosphate-forming) (6.3.4.21) (UF02377_C)
   ATP(4-) + water + nicotinate + 5-O-phosphonato-alpha-D-ribofuranosyl diphosphate(5-) => ADP(3-) + nicotinate D-ribonucleotide(2-) + hydrogenphosphate + diphosphate(3-)  (cytosol)
   Genes: A0A1V2L4C7 or A0A061BE20
   KEGG R01724

6. Nicotinate-nucleotide:pyrophosphate phosphoribosyltransferase (carboxylating) (UF01128_C), EC 2.4.2.19
   nicotinate D-ribonucleotide(2-) + diphosphate(3-) + carbon dioxide <=> quinolinate(2-) + 5-O-phosphonato-alpha-D-ribofuranosyl diphosphate(5-) + 2 H+  (cytosol)
   Genes: A0A1V2L0D4 or A0A061AX50
   KEGG R03348

7. ATP:nicotinamide-nucleotide adenylyltransferase (2.7.7.1|2.7.7.18) (UF01466_C)
   ATP(4-) + H+ + nicotinate D-ribonucleotide(2-) => deamido-NAD(2-) + diphosphate(3-)  (cytosol)
   Genes: A0A1V2L114 or A0A061B0L3 or A0A061APP0
   KEGG R03005

8. Deamino-NAD+ nucleotidohydrolase (3.6.1.9) (UF01859_C)
   deamido-NAD(2-) + water => AMP(2-) + 2 H+ + nicotinate D-ribonucleotide(2-)  (cytosol)
   Genes: A0A061B0F1 or A0A061AW79 or A0A1V2LD01
   KEGG R03004

9. nicotinamide ribonucleotide phosphohydrolase (3.1.3.5) (UF01642_C)
   water + nicotinate D-ribonucleotide(2-) => D-ribosylnicotinate + hydrogenphosphate  (cytosol)
   Genes: A0A061B9X6 or A0A1V2L2T0 or A0A061ARN1 or A0A1V2LEA2 or A0A1V2L4T7 or A0A061APZ9 or A0A1V2KZU4 or A0A061B5A0
   KEGG R02323

10. Deamido-NAD+:L-glutamine amido-ligase (AMP-forming) (6.3.5.1) (UF02381_C)
   ATP(4-) + deamido-NAD(2-) + L-glutamine zwitterion + water => AMP(2-) + L-glutamate + H+ + NAD(1-) + diphosphate(3-)  (cytosol)
   Genes: A0A061ANY8
   KEGG R00257

11. ATP:NAD+ 2'-phosphotransferase (2.7.1.23) (UF01320_C)
   ATP(4-) + NAD(1-) => ADP(3-) + H+ + NADP(3-)  (cytosol)
   Genes: A0A1V2LE01 or A0A061AIZ4 or A0A1V2L1H6 or A0A061AMY0 or A0A061BEU6 or A0A1V2LCN3
   KEGG R00104

12. NAD+ phosphohydrolase (3.6.1.9|3.6.1.22) (UF01861_C)
   water + NAD(1-) => AMP(2-) + 2 H+ + NMN(-)  (cytosol)
   Genes: A0A061B0F1 or A0A061AW79 or A0A1V2LD01 or A0A061AR51 or A0A1V2L6S5 or A0A1V2L744 or A0A061AR89
   KEGG R00103

13. ATP:nicotinamide-nucleotide adenylyltransferase (2.7.7.1|2.7.7.18) (UF01465_C)
   ATP(4-) + H+ + NMN(-) => NAD(1-) + diphosphate(3-)  (cytosol)
   Genes: A0A1V2L114 or A0A061B0L3 or A0A061APP0
   KEGG R00137

14. ATP:N-ribosylnicotinamide 5'-phosphotransferase (2.7.1.22) (UF01319_C)
   ATP(4-) + N-ribosylnicotinamide => ADP(3-) + H+ + NMN(-)  (cytosol)
   Genes: A0A061BGQ7 or A0A1V2L943
   KEGG R02324

15. ATP:NAD+ 2'-phosphotransferase (2.7.1.23) (UF01320_M)
   ATP(4-) + NAD(1-) => ADP(3-) + H+ + NADP(3-)  (mitochondrion)
   KEGG R00104

16. ATP:nicotinamide-nucleotide adenylyltransferase (2.7.7.1|2.7.7.18) (UF01465_N)
   ATP(4-) + H+ + NMN(-) => NAD(1-) + diphosphate(3-)  (nucleus)
   KEGG R00137

Genes: A0A061BH94, A0A1V2L0D4, A0A061AX50, A0A061BGQ7, A0A1V2L943, A0A1V2LE01, A0A061AIZ4, A0A1V2L1H6, A0A061AMY0, A0A061BEU6, A0A1V2LCN3, A0A1V2L114, A0A061B0L3, A0A061APP0, A0A061B9X6, A0A1V2L2T0, A0A061ARN1, A0A1V2LEA2, A0A1V2L4T7, A0A061APZ9, A0A1V2KZU4, A0A061B5A0, A0A1V2LA73, A0A061B7R9, A0A1V2L5W8, A0A061AZT5, A0A061B0F1, A0A061AW79, A0A1V2LD01, A0A061AR51, A0A1V2L6S5, A0A1V2L744, A0A061AR89, A0A1V2L4C7, A0A061BE20, A0A061ANY8